Peptidoglycan recycling in Pseudopedobacter saltans DSM 12145

Class: Cell wall biogenesis. Proteins placed by automatic annotation (unreviewed entries).

Member: anhydro-N-acetylmuramic acid kinase (EC 2.7.1.170). Genes: anmK (Pedsa_2918, F0S8X0)
  1,6-anhydro-N-acetyl-beta-muramate + ATP + H2O = N-acetyl-D-muramate 6-phosphate + ADP + H(+) [RHEA:24952]
